Chlorella Ohadii GEM (fayazsoleymani/c_ohadii_GEM): Retinol metabolism
Organism: Chlorella ohadii
11 reactions and 31 genes.
The model file names no subsystems; reactions are grouped by the subsystem or pathway that their identifiers have in BiGG, VMH, KEGG or MetaCyc, so a group may be only a fragment of its pathway.

1. 7(1)-hydroxychlorophyllide-a:NAD+ oxidoreductase
   NAD+ [chloroplast] + 71-hydroxychlorophyllide a [chloroplast] → pmet_R08914 [0]
   Genes: KAI7837531.1 or KAI7837532.1 or KAI7835635.1 or KAI7844522.1 or KAI7843091.1 or KAI7836103.1

2. genistein 7-O-beta-D-glucoside glucohydrolase
   genistin [cytoplasm] + H2O [cytoplasm] → pmet_R13052 [0]
   Genes: KAI7837513.1 or KAI7841512.1 or KAI7841916.1 or KAI7839664.1 or KAI7836464.1 or KAI7836814.1

3. rxn04118
   deacetylisoipecoside → Demethylisoalangiside  (cytoplasm)

4. palmitoyl-glycerolipid 3-E-desaturase_cytoplasm
   oxygen + 2 H+ + 2 Reduced-ferredoxins + [GP0401] PG(18:2(9Z,12Z)/16:0), prokaryotic → 2 H2O + 2 Oxidized-ferredoxins + [GP0401] PG(18:2(9Z,12Z)/16:1(3E)), prokaryotic  (cytoplasm)

5. beta-D-Fructose 1,6-bisphosphate 1-phosphohydrolase
   beta-D-Fructose 6-phosphate + phosphoric acid → beta-D-Fructose 1,6-bisphosphate + H2O  (cytoplasm)
   Genes: KAI7839213.1 and KAI7842573.1

6. retinal:NAD+ oxidoreductase_endoplasmicReticulum
   H+ + NADH + 9-cis-Retinoic acid → H2O + NAD+ + 9-cis-Retinal  (endoplasmicReticulum)
   Genes: KAI7838277.1 or KAI7843054.1 or KAI7843680.1 or KAI7845087.1

7. (3R)-3-hydroxytetradecanoyl-[acyl-carrier-protein]:NADP+ oxidoreductase
   NADP+ + HMA → NADPH + H+ + 3-oxotetradecanoyl-acp  (cytoplasm)
   Genes: (KAI7835373.1 and KAI7839836.1 and KAI7841988.1) or KAI7841105.1 or KAI7836863.1 or KAI7835503.1 or KAI7837636.1 or KAI7839353.1 or KAI7840079.1 or KAI7840656.1 or KAI7842249.1 or KAI7843551.1 or KAI7844434.1 Closed in the default model.

8. Palmitoyl-CoA:retinol O-acyltransferase
   4.70111e-05 prot_KAI7841390.1 + pmet_R08381 →  (0)

9. Palmitoyl-CoA:retinol O-acyltransferase
   5.14027e-05 prot_KAI7841389.1 + pmet_R08381 →  (0)

10. Palmitoyl-CoA:retinol O-acyltransferase
   5.96524e-05 prot_KAI7841390.1 [0] + pmet_R08381 [boundary] →

11. Palmitoyl-CoA:retinol O-acyltransferase
   6.33118e-05 prot_KAI7841389.1 [0] + pmet_R08381 [boundary] →